Oxidative phosphorylation in Ooceraea biroi

Class: Energy metabolism. Proteins placed by automatic annotation (unreviewed entries).

Member: cytochrome-c oxidase (EC 7.1.1.9). Genes: COI (C0IVJ2), K4PJK0, K4PJT4, K4PJU5, K4PLW4, K4PM56, K4PUG4, X777_00024 (A0A026VUR7)
  4 Fe(II)-[cytochrome c] + O2 + 8 H(+)(in) = 4 Fe(III)-[cytochrome c] + 2 H2O + 4 H(+)(out) [RHEA:11436]
Other members. Genes: X777_16748 (A0A026VTF4), X777_11430 (A0A026W1K4), X777_03277 (A0A026WNE8), X777_04691 (A0A026X0P4)
